DNA replication in Penelope pileata

Class: Genetic information processing. Proteins placed by automatic annotation (unreviewed entries).

Member: ribonucleoside-diphosphate reductase (EC 1.17.4.1). Genes: Rrm1_1 (PENPIL_R05895, A0A851NJY9)
  a 2'-deoxyribonucleoside 5'-diphosphate + [thioredoxin]-disulfide + H2O = a ribonucleoside 5'-diphosphate + [thioredoxin]-dithiol [RHEA:23252]
